Organism: Anopheles epiroticus. Proteins placed by automatic annotation (unreviewed entries).

Sub-pathway: L-glutamate from 2-oxoglutarate and L-glutamine (NAD(+) route)
Step 1 of 1: glutamate synthase (NADH) (EC 1.4.1.14). Genes: AEPI005410 (A0A182PEQ5)
  2 L-glutamate + NAD(+) = L-glutamine + 2-oxoglutarate + NADH + H(+) [RHEA:13753]

Pathway: L-glutamate biosynthesis via GLT pathway (amino-acid biosynthesis) in Anopheles epiroticus.
